MapMan bin: RNA processing > RNA surveillance > mRNA deadenylation-dependent decay > XRN4-exoribonuclease cofactor (LARP1)
Species: Brassica oleracea
Database: MapMan bin assignment (PLAZA 5.0)
Identifier: 16.4.2.4
Parent bin: RNA processing > RNA surveillance > mRNA deadenylation-dependent decay

Genes assigned to this bin (2):
- BolC2t07110H
- BolC9t58351H
